Organism: Vitis vinifera
Source: PlantRegMap
Method: promoter scan with the factor's binding motif, no further support

Genes with the motif in their promoter (361):
GSVIVG01006103001, GSVIVG01027804001, GSVIVG01023132001, GSVIVG01017599001, GSVIVG01038522001, GSVIVG01032556001, GSVIVG01006539001, GSVIVG01017167001, GSVIVG01035993001, GSVIVG01008641001, GSVIVG01001802001, GSVIVG01037760001, GSVIVG01007731001, GSVIVG01038645001, GSVIVG01035995001, GSVIVG01031148001, GSVIVG01030161001, GSVIVG01008217001, GSVIVG01016184001, GSVIVG01019170001, GSVIVG01026946001, GSVIVG01033388001, GSVIVG01020404001, GSVIVG01021100001, GSVIVG01025727001,
GSVIVG01012879001, GSVIVG01023842001, GSVIVG01009354001, GSVIVG01011422001, GSVIVG01007942001, GSVIVG01000987001, GSVIVG01013931001, GSVIVG01014916001, GSVIVG01014440001, GSVIVG01010338001, GSVIVG01026495001, GSVIVG01031840001, GSVIVG01028718001, GSVIVG01038510001, GSVIVG01014270001, GSVIVG01015260001, GSVIVG01015641001, GSVIVG01019976001, GSVIVG01027161001, GSVIVG01006944001, GSVIVG01019054001, GSVIVG01010667001, GSVIVG01032309001, GSVIVG01003242001, GSVIVG01008637001,
GSVIVG01008080001, GSVIVG01013391001, GSVIVG01023436001, GSVIVG01030375001, GSVIVG01010907001, GSVIVG01011942001, GSVIVG01010193001, GSVIVG01019645001, GSVIVG01012475001, GSVIVG01004895001, GSVIVG01008636001, GSVIVG01038247001, GSVIVG01011046001, GSVIVG01021682001, GSVIVG01011202001, GSVIVG01033656001, GSVIVG01031400001, GSVIVG01030455001, GSVIVG01003239001, GSVIVG01032841001, GSVIVG01026170001, GSVIVG01022851001, GSVIVG01035454001, GSVIVG01018544001, GSVIVG01026020001,
GSVIVG01027806001, GSVIVG01022437001, GSVIVG01001908001, GSVIVG01016193001, GSVIVG01021521001, GSVIVG01024316001, GSVIVG01033445001, GSVIVG01000243001, GSVIVG01022985001, GSVIVG01025200001, GSVIVG01007719001, GSVIVG01014452001, GSVIVG01016576001, GSVIVG01006675001, GSVIVG01000776001, GSVIVG01003246001, GSVIVG01019032001, GSVIVG01004840001, GSVIVG01012590001, GSVIVG01036505001, GSVIVG01000405001, GSVIVG01016883001, GSVIVG01018574001, GSVIVG01024190001, GSVIVG01030755001,
GSVIVG01004842001, GSVIVG01022771001, GSVIVG01004476001, GSVIVG01008204001, GSVIVG01030594001, GSVIVG01023263001, GSVIVG01008556001, GSVIVG01017585001, GSVIVG01023152001, GSVIVG01034221001, GSVIVG01016972001, GSVIVG01005576001, GSVIVG01008832001, GSVIVG01028109001, GSVIVG01018702001, GSVIVG01032092001, GSVIVG01016971001, GSVIVG01028935001, GSVIVG01035429001, GSVIVG01016658001, GSVIVG01024056001, GSVIVG01036321001, GSVIVG01004894001, GSVIVG01000968001, GSVIVG01005134001,
GSVIVG01003446001, GSVIVG01024027001, GSVIVG01031734001, GSVIVG01001333001, GSVIVG01026315001, GSVIVG01030339001, GSVIVG01035944001, GSVIVG01001402001, GSVIVG01002224001, GSVIVG01021842001, GSVIVG01036062001, GSVIVG01037715001, GSVIVG01027415001, GSVIVG01032751001, GSVIVG01011581001, GSVIVG01012625001, GSVIVG01003551001, GSVIVG01017065001, GSVIVG01010781001, GSVIVG01025524001, GSVIVG01015672001, GSVIVG01000187001, GSVIVG01032750001, GSVIVG01026691001, GSVIVG01038041001,
GSVIVG01038328001, GSVIVG01008453001, GSVIVG01024667001, GSVIVG01019655001, GSVIVG01033033001, GSVIVG01021592001, GSVIVG01005452001, GSVIVG01006616001, GSVIVG01023264001, GSVIVG01024752001, GSVIVG01023970001, GSVIVG01009062001, GSVIVG01037186001, GSVIVG01037490001, GSVIVG01026801001, GSVIVG01000707001, GSVIVG01007770001, GSVIVG01019883001, GSVIVG01025616001, GSVIVG01021606001, GSVIVG01016858001, GSVIVG01028765001, GSVIVG01011193001, GSVIVG01016175001, GSVIVG01029559001,
GSVIVG01003549001, GSVIVG01000996001, GSVIVG01003441001, GSVIVG01019807001, GSVIVG01025299001, GSVIVG01013986001, GSVIVG01010935001, GSVIVG01034488001, GSVIVG01030760001, GSVIVG01038008001, GSVIVG01005255001, GSVIVG01030451001, GSVIVG01024552001, GSVIVG01010298001, GSVIVG01027479001, GSVIVG01003900001, GSVIVG01011135001, GSVIVG01000961001, GSVIVG01037665001, GSVIVG01010975001, GSVIVG01006303001, GSVIVG01005637001, GSVIVG01032076001, GSVIVG01012406001, GSVIVG01036806001,
GSVIVG01026982001, GSVIVG01018132001, GSVIVG01016650001, GSVIVG01024048001, GSVIVG01035426001, GSVIVG01026843001, GSVIVG01035231001, GSVIVG01032554001, GSVIVG01028797001, GSVIVG01029438001, GSVIVG01010476001, GSVIVG01012596001, GSVIVG01009585001, GSVIVG01032908001, GSVIVG01034905001, GSVIVG01029817001, GSVIVG01025096001, GSVIVG01014450001, GSVIVG01031581001, GSVIVG01011149001, GSVIVG01003235001, GSVIVG01031286001, GSVIVG01006279001, GSVIVG01014330001, GSVIVG01033753001,
GSVIVG01022092001, GSVIVG01035484001, GSVIVG01031850001, GSVIVG01023783001, GSVIVG01007845001, GSVIVG01033381001, GSVIVG01008674001, GSVIVG01020937001, GSVIVG01023539001, GSVIVG01033295001, GSVIVG01009705001, GSVIVG01032692001, GSVIVG01036961001, GSVIVG01000440001, GSVIVG01036601001, GSVIVG01026024001, GSVIVG01030454001, GSVIVG01018142001, GSVIVG01006733001, GSVIVG01008308001, GSVIVG01032017001, GSVIVG01024263001, GSVIVG01036483001, GSVIVG01000327001, GSVIVG01030052001,
GSVIVG01013510001, GSVIVG01017171001, GSVIVG01029566001, GSVIVG01012465001, GSVIVG01026152001, GSVIVG01005639001, GSVIVG01038161001, GSVIVG01037107001, GSVIVG01006143001, GSVIVG01017071001, GSVIVG01035430001, GSVIVG01035342001, GSVIVG01030320001, GSVIVG01015113001, GSVIVG01031872001, GSVIVG01016311001, GSVIVG01008655001, GSVIVG01037154001, GSVIVG01027624001, GSVIVG01031392001, GSVIVG01023026001, GSVIVG01034075001, GSVIVG01033677001, GSVIVG01015472001, GSVIVG01019426001,
GSVIVG01033534001, GSVIVG01036519001, GSVIVG01019114001, GSVIVG01030585001, GSVIVG01032749001, GSVIVG01016762001, GSVIVG01033637001, GSVIVG01000182001, GSVIVG01006511001, GSVIVG01011930001, GSVIVG01016482001, GSVIVG01025975001, GSVIVG01031464001, GSVIVG01015095001, GSVIVG01038340001, GSVIVG01032715001, GSVIVG01024450001, GSVIVG01009124001, GSVIVG01033037001, GSVIVG01011513001, GSVIVG01019434001, GSVIVG01023278001, GSVIVG01018548001, GSVIVG01020016001, GSVIVG01028761001,
GSVIVG01033766001, GSVIVG01026587001, GSVIVG01012161001, GSVIVG01020160001, GSVIVG01026395001, GSVIVG01032658001, GSVIVG01013505001, GSVIVG01016559001, GSVIVG01019909001, GSVIVG01006510001, GSVIVG01025261001, GSVIVG01005924001, GSVIVG01015522001, GSVIVG01031274001, GSVIVG01028746001, GSVIVG01001578001, GSVIVG01030330001, GSVIVG01024562001, GSVIVG01022176001, GSVIVG01023726001, GSVIVG01030967001, GSVIVG01032801001, GSVIVG01030953001, GSVIVG01009733001, GSVIVG01017796001,
GSVIVG01022489001, GSVIVG01005813001, GSVIVG01013329001, GSVIVG01026222001, GSVIVG01035453001, GSVIVG01006462001, GSVIVG01008148001, GSVIVG01012543001, GSVIVG01011300001, GSVIVG01034195001, GSVIVG01029969001, GSVIVG01025901001, GSVIVG01009222001, GSVIVG01028236001, GSVIVG01025611001, GSVIVG01036696001, GSVIVG01007932001, GSVIVG01015643001, GSVIVG01014563001, GSVIVG01030377001, GSVIVG01032463001, GSVIVG01020808001, GSVIVG01017001001, GSVIVG01014969001, GSVIVG01032629001,
GSVIVG01008634001, GSVIVG01000192001, GSVIVG01011070001, GSVIVG01030278001, GSVIVG01012831001, GSVIVG01007943001, GSVIVG01024455001, GSVIVG01003603001, GSVIVG01027481001, GSVIVG01011226001, GSVIVG01009614001

Regulon: GSVIVG01011942001 targets
